# Amino acid metabolism > degradation

Organism: Oryza alta
Source: MapMan bin assignment (PLAZA 5.0)

Amino acid metabolism > degradation > arginine (9):
GWHGAZTO016719 GWHGAZTO085126 GWHGAZTO027772 GWHGAZTO068495 GWHGAZTO011486 GWHGAZTO077633 GWHGAZTO045318 GWHGAZTO016754 GWHGAZTO036198

Amino acid metabolism > degradation > gamma-aminobutyrate (GABA) (17):
- GWHGAZTO003478
- GWHGAZTO016765
- GWHGAZTO019072
- GWHGAZTO031418
- GWHGAZTO031419
- GWHGAZTO031420
- GWHGAZTO036297
- GWHGAZTO036298
- GWHGAZTO036300
- GWHGAZTO047153
- GWHGAZTO047154
- GWHGAZTO055840
- GWHGAZTO068505
- GWHGAZTO070690
- GWHGAZTO081097
- GWHGAZTO081098
- GWHGAZTO093910

Amino acid metabolism > degradation > proline (4):
GWHGAZTO009691, GWHGAZTO061983, GWHGAZTO084858, GWHGAZTO035919

Amino acid metabolism > degradation > lysine (8):
GWHGAZTO061242, GWHGAZTO051564, GWHGAZTO042361, GWHGAZTO097994, GWHGAZTO072753, GWHGAZTO021136, GWHGAZTO008896, GWHGAZTO090022

Amino acid metabolism > degradation > threonine (4):
GWHGAZTO026337, GWHGAZTO030482, GWHGAZTO076254, GWHGAZTO080146

Amino acid metabolism > degradation > cysteine (10):
GWHGAZTO002121 GWHGAZTO002123 GWHGAZTO004290 GWHGAZTO015816 GWHGAZTO016706 GWHGAZTO054573 GWHGAZTO054574 GWHGAZTO056627 GWHGAZTO067648 GWHGAZTO068447

Amino acid metabolism > degradation > branched-chain amino acid (49):
GWHGAZTO000027 GWHGAZTO001337 GWHGAZTO002310 GWHGAZTO002407 GWHGAZTO009384 GWHGAZTO009671 GWHGAZTO009712 GWHGAZTO009934 GWHGAZTO010336 GWHGAZTO013587 GWHGAZTO014382 GWHGAZTO015788 GWHGAZTO019848 GWHGAZTO019849 GWHGAZTO021679 GWHGAZTO022934 GWHGAZTO027485 GWHGAZTO028112 GWHGAZTO030860 GWHGAZTO032538 GWHGAZTO032862 GWHGAZTO040180 GWHGAZTO042228 GWHGAZTO042374 GWHGAZTO048547
GWHGAZTO054367 GWHGAZTO054752 GWHGAZTO054813 GWHGAZTO061700 GWHGAZTO061972 GWHGAZTO062007 GWHGAZTO062172 GWHGAZTO062551 GWHGAZTO065526 GWHGAZTO065866 GWHGAZTO067639 GWHGAZTO071500 GWHGAZTO071501 GWHGAZTO073746 GWHGAZTO077363 GWHGAZTO077951 GWHGAZTO080538 GWHGAZTO080539 GWHGAZTO081587 GWHGAZTO081895 GWHGAZTO088864 GWHGAZTO089892 GWHGAZTO090034 GWHGAZTO095128

Amino acid metabolism > degradation > aromatic amino acid (37):
GWHGAZTO057614 GWHGAZTO062980 GWHGAZTO017911 GWHGAZTO068729 GWHGAZTO069531 GWHGAZTO038824 GWHGAZTO017886 GWHGAZTO012900 GWHGAZTO093510 GWHGAZTO060762 GWHGAZTO040971 GWHGAZTO019078 GWHGAZTO008092 GWHGAZTO012371 GWHGAZTO005269 GWHGAZTO064451 GWHGAZTO046655 GWHGAZTO016991 GWHGAZTO065958 GWHGAZTO011117 GWHGAZTO069509 GWHGAZTO017882 GWHGAZTO084594 GWHGAZTO064935 GWHGAZTO070695
GWHGAZTO053502 GWHGAZTO036554 GWHGAZTO093512 GWHGAZTO087531 GWHGAZTO014239 GWHGAZTO046657 GWHGAZTO014240 GWHGAZTO064452 GWHGAZTO043496 GWHGAZTO035661 GWHGAZTO091041 GWHGAZTO085450

Amino acid metabolism > degradation > methionine (2):
GWHGAZTO009396 GWHGAZTO061711

Identifier: 4.2
Parent bin: Amino acid metabolism
Child terms with annotated genes: Amino acid metabolism > degradation > arginine (9); Amino acid metabolism > degradation > gamma-aminobutyrate (GABA) (17); Amino acid metabolism > degradation > proline (4); Amino acid metabolism > degradation > lysine (8); Amino acid metabolism > degradation > threonine (4); Amino acid metabolism > degradation > cysteine (10); Amino acid metabolism > degradation > branched-chain amino acid (49); Amino acid metabolism > degradation > aromatic amino acid (37); Amino acid metabolism > degradation > methionine (2)
